Protein biosynthesis > ribosome biogenesis > small ribosomal subunit (SSU) > SSU proteome > component uS8
Spirodela polyrhiza, MapMan bin assignment (MapMan store resource 545)

Identifier: 17.1.3.1.11
Parent bin: Protein biosynthesis > ribosome biogenesis > small ribosomal subunit (SSU) > SSU proteome

Genes assigned to this bin (3):
- spipo29g0022100
- spipo8g0038100
- spipo3g0003700
